A KEGG organism pathway
Organism: Methanosarcina horonobensis (Prokaryotes > Archaea > Methanobacteriota > Methanosarcina)
Derived from the reference map by orthology, which does not show that the pathway is active here.

[Reaction sequence 1]
Step 1: Pyruvate => (S)-2-Acetolactate. (S)-2-Acetolactate + CO2 <=> 2 Pyruvate (R00226, EC 2.2.1.6). Catalysed by acetolactate synthase I/II/III large subunit: MSHOH_0753, MSHOH_1858, MSHOH_2982; acetolactate synthase I/III small subunit: MSHOH_0754.
Step 2: (S)-2-Acetolactate <=> 3-Hydroxy-3-methyl-2-oxobutanoic acid (R05071, EC 1.1.1.86). Catalysed by ketol-acid reductoisomerase: MSHOH_0755.
Step 3: 3-Hydroxy-3-methyl-2-oxobutanoic acid <=> (R)-2,3-Dihydroxy-3-methylbutanoate. (R)-2,3-Dihydroxy-3-methylbutanoate + NADP+ <=> 3-Hydroxy-3-methyl-2-oxobutanoic acid + NADPH + H+ (R04440, EC 1.1.1.86). Catalysed by ketol-acid reductoisomerase: MSHOH_0755.
  Alternative to steps 2-3: (S)-2-Acetolactate => (R)-2,3-Dihydroxy-3-methylbutanoate. (R)-2,3-Dihydroxy-3-methylbutanoate + NADP+ <=> (S)-2-Acetolactate + NADPH + H+ (R04439, EC 1.1.1.86). Catalysed by ketol-acid reductoisomerase: MSHOH_0755.
Step 4: (R)-2,3-Dihydroxy-3-methylbutanoate => 3-Methyl-2-oxobutanoic acid. (R)-2,3-Dihydroxy-3-methylbutanoate <=> 3-Methyl-2-oxobutanoic acid + H2O (R04441, EC 4.2.1.9). Catalysed by dihydroxy-acid dehydratase: MSHOH_1251.
Step 5: 3-Methyl-2-oxobutanoic acid => L-Valine. L-Valine + 2-Oxoglutarate <=> 3-Methyl-2-oxobutanoic acid + L-Glutamate (R01214, EC 2.6.1.42). Catalysed by branched-chain amino acid aminotransferase: MSHOH_0343, MSHOH_1507.
Step 6: New starting compound: 2-Oxobutanoate => (S)-2-Aceto-2-hydroxybutanoate. Pyruvate + 2-Oxobutanoate <=> (S)-2-Aceto-2-hydroxybutanoate + CO2 (R08648, EC 2.2.1.6). Catalysed by acetolactate synthase I/II/III large subunit: MSHOH_0753, MSHOH_1858, MSHOH_2982; acetolactate synthase I/III small subunit: MSHOH_0754.
Step 7: (S)-2-Aceto-2-hydroxybutanoate <=> (R)-3-Hydroxy-3-methyl-2-oxopentanoate (R05069, EC 1.1.1.86). Catalysed by ketol-acid reductoisomerase: MSHOH_0755.
Step 8: (R)-3-Hydroxy-3-methyl-2-oxopentanoate <=> (R)-2,3-Dihydroxy-3-methylpentanoate. (R)-2,3-Dihydroxy-3-methylpentanoate + NADP+ <=> (R)-3-Hydroxy-3-methyl-2-oxopentanoate + NADPH + H+ (R05068, EC 1.1.1.86). Catalysed by ketol-acid reductoisomerase: MSHOH_0755.
Step 9: (R)-2,3-Dihydroxy-3-methylpentanoate => (S)-3-Methyl-2-oxopentanoic acid. (R)-2,3-Dihydroxy-3-methylpentanoate <=> (S)-3-Methyl-2-oxopentanoic acid + H2O (R05070, EC 4.2.1.9). Catalysed by dihydroxy-acid dehydratase: MSHOH_1251.
Step 10: (S)-3-Methyl-2-oxopentanoic acid => L-Isoleucine. L-Isoleucine + 2-Oxoglutarate <=> (S)-3-Methyl-2-oxopentanoic acid + L-Glutamate (R02199, EC 2.6.1.42). Catalysed by branched-chain amino acid aminotransferase: MSHOH_0343, MSHOH_1507.

[Reaction sequence 2]
Step 1: Pyruvate => (R)-2-Methylmalate. Acetyl-CoA + Pyruvate + H2O <=> (R)-2-Methylmalate + CoA (R07399, EC 2.3.3.21). Catalysed by (R)-citramalate synthase: MSHOH_0752.
Step 2: (R)-2-Methylmalate => 2-Methylmaleate. (R)-2-Methylmalate <=> 2-Methylmaleate + H2O (R03896, EC 4.2.1.35). Catalysed by 3-isopropylmalate/(R)-2-methylmalate dehydratase large subunit: MSHOH_2947; 3-isopropylmalate/(R)-2-methylmalate dehydratase small subunit: MSHOH_3918.
Step 3: 2-Methylmaleate => D-erythro-3-Methylmalate. 2-Methylmaleate + H2O <=> D-erythro-3-Methylmalate (R03898, EC 4.2.1.35). Catalysed by 3-isopropylmalate/(R)-2-methylmalate dehydratase large subunit: MSHOH_2947; 3-isopropylmalate/(R)-2-methylmalate dehydratase small subunit: MSHOH_3918.
Step 4: D-erythro-3-Methylmalate => 2-Oxobutanoate. 2-Oxobutanoate + CO2 + NADH + H+ <=> D-erythro-3-Methylmalate + NAD+ (R00994, EC 1.1.1.85). Catalysed by 3-isopropylmalate dehydrogenase: MSHOH_3919.

[Reaction sequence 3]
Step 1: 3-Methyl-2-oxobutanoic acid + Acetyl-CoA => alpha-Isopropylmalate. alpha-Isopropylmalate + CoA <=> Acetyl-CoA + 3-Methyl-2-oxobutanoic acid + H2O (R01213, EC 2.3.3.13). Catalysed by 2-isopropylmalate synthase: MSHOH_0032.
Step 2: alpha-Isopropylmalate <=> (2R,3S)-3-Isopropylmalate. alpha-Isopropylmalate <=> 2-Isopropylmaleate + H2O (R03968, EC 4.2.1.33). Catalysed by 3-isopropylmalate/(R)-2-methylmalate dehydratase large subunit: MSHOH_2947; 3-isopropylmalate/(R)-2-methylmalate dehydratase small subunit: MSHOH_3918. Then: (2R,3S)-3-Isopropylmalate <=> 2-Isopropylmaleate + H2O (R04001, EC 4.2.1.33). Catalysed by 3-isopropylmalate/(R)-2-methylmalate dehydratase large subunit: MSHOH_2947; 3-isopropylmalate/(R)-2-methylmalate dehydratase small subunit: MSHOH_3918.
Step 3: (2R,3S)-3-Isopropylmalate => 4-Methyl-2-oxopentanoate. (2R,3S)-3-Isopropylmalate + NAD+ <=> (2S)-2-Isopropyl-3-oxosuccinate + NADH + H+ (R04426, EC 1.1.1.85). Catalysed by 3-isopropylmalate dehydrogenase: MSHOH_3919. Then: 4-Methyl-2-oxopentanoate + CO2 <=> (2S)-2-Isopropyl-3-oxosuccinate (R01652). Non-enzymatic.

[Further reactions]
  L-Leucine <=> 4-Methyl-2-oxopentanoate. L-Leucine + 2-Oxoglutarate <=> 4-Methyl-2-oxopentanoate + L-Glutamate (R01090, EC 2.6.1.42). Catalysed by branched-chain amino acid aminotransferase: MSHOH_0343, MSHOH_1507.

[Compounds on the reference map, across all species]
Pyruvate; Acetyl-CoA; 2-Oxobutanoate; L-Leucine; 3-Methyl-2-oxobutanoic acid; L-Valine; L-Threonine; 4-Methyl-2-oxopentanoate; L-Isoleucine; (S)-3-Methyl-2-oxopentanoic acid; 2-Methylmaleate; alpha-Isopropylmalate; (R)-2-Methylmalate; 2-Isopropylmaleate; 3-Hydroxy-3-methyl-2-oxobutanoic acid; (2S)-2-Isopropyl-3-oxosuccinate; (R)-2,3-Dihydroxy-3-methylbutanoate; (2R,3S)-3-Isopropylmalate; (S)-2-Aceto-2-hydroxybutanoate; (R)-2,3-Dihydroxy-3-methylpentanoate; (S)-2-Acetolactate; D-erythro-3-Methylmalate; (R)-3-Hydroxy-3-methyl-2-oxopentanoate

This pathway is Valine, leucine and isoleucine biosynthesis - Methanosarcina horonobensis.
KEGG pathway mhor00290
Class: Metabolism > Amino acid metabolism

[Modules complete in this genome]
  Valine/isoleucine biosynthesis, pyruvate => valine / 2-oxobutanoate => isoleucine (M00019)
  Isoleucine biosynthesis, pyruvate => 2-oxobutanoate (M00535)
  Leucine biosynthesis, 2-oxoisovalerate => 2-oxoisocaproate (M00432)

[Related pathways]
  Glycine, serine and threonine metabolism; Valine, leucine and isoleucine degradation; Pyruvate metabolism
